One subsystem of EMBL GEMs Kerstersia gyiorum CG1, a genome-scale metabolic model of Kerstersia gyiorum CG1: 24 reactions and 2 genes.
The model file names no subsystems; reactions are grouped by the subsystem or pathway that their identifiers have in BiGG, VMH, KEGG or MetaCyc, so a group may be only a fragment of its pathway.

1. 3 Hydroxyacyl ACPCoA Transacylase
   (R)-3-Hydroxydecanoyl-[acyl-carrier protein] + Coenzyme A <=> Acyl carrier protein + (R)-Hydroxydecanoyl-CoA  (cytosol)

2. 3 Hydroxyacyl ACPCoA Transacylase
   (R)-3-Hydroxydodecanoyl-[acyl-carrier protein] + Coenzyme A <=> Acyl carrier protein + (R)-3-Hydroxydodecanoyl-CoA  (cytosol)

3. 3 Hydroxyacyl ACPCoA Transacylase
   (R)-3-Hydroxytetradecanoyl-[acyl-carrier protein] + Coenzyme A <=> Acyl carrier protein + (R)-3-hydroxytetradecanoyl-coa  (cytosol)

4. 3 Hydroxyacyl ACPCoA Transacylase
   (R)-3-Hydroxyhexanoyl-[acyl-carrier protein] + Coenzyme A <=> Acyl carrier protein + (R)-Hydroxyhexanoyl-CoA  (cytosol)

5. 3 Hydroxyacyl ACPCoA Transacylase
   (R)-3-Hydroxyoctanoyl-[acyl-carrier protein] + Coenzyme A <=> Acyl carrier protein + (R)-Hydroxyoctanoyl-CoA  (cytosol)

6. PHAPC80
   (R)-Hydroxyoctanoyl-CoA + Medium-chain length Polyhydroxyalkanoate growing. => Coenzyme A + C8:0-Medium-chain length Polyhydroxyalkanoate.  (cytosol)
   Genes: WP_068370152.1

7. DPHAPC80
   Coenzyme A + C8:0-Medium-chain length Polyhydroxyalkanoate. => (R)-Hydroxyoctanoyl-CoA + Medium-chain length Polyhydroxyalkanoate growing.  (cytosol)

8. 3R  3 Hydroxyacyl CoANADP oxidoreductase, EC 1.1.1.36
   3-Oxooctanoyl-CoA + H+ + Nicotinamide adenine dinucleotide phosphate - reduced <=> Nicotinamide adenine dinucleotide phosphate + (R)-Hydroxyoctanoyl-CoA  (cytosol)
   Genes: WP_068366775.1

9. PHAPC100
   (R)-Hydroxydecanoyl-CoA + Medium-chain length Polyhydroxyalkanoate growing. => Coenzyme A + C10:0-Medium-chain length Polyhydroxyalkanoate.  (cytosol)
   Genes: WP_068370152.1

10. DPHAPC100
   Coenzyme A + C10:0-Medium-chain length Polyhydroxyalkanoate. => (R)-Hydroxydecanoyl-CoA + Medium-chain length Polyhydroxyalkanoate growing.  (cytosol)

11. 3R  3 Hydroxyacyl CoANADP oxidoreductase, EC 1.1.1.36
   3-Oxodecanoyl-CoA + H+ + Nicotinamide adenine dinucleotide phosphate - reduced <=> Nicotinamide adenine dinucleotide phosphate + (R)-Hydroxydecanoyl-CoA  (cytosol)
   Genes: WP_068366775.1

12. PHAPC120
   (R)-3-Hydroxydodecanoyl-CoA + Medium-chain length Polyhydroxyalkanoate growing. => Coenzyme A + C12:0-Medium-chain length Polyhydroxyalkanoate.  (cytosol)
   Genes: WP_068370152.1

13. DPHAPC120
   Coenzyme A + C12:0-Medium-chain length Polyhydroxyalkanoate. => (R)-3-Hydroxydodecanoyl-CoA + Medium-chain length Polyhydroxyalkanoate growing.  (cytosol)

14. R  Hydroxyacyl CoANADP oxidoreductase
   3-Oxododecanoyl-CoA + H+ + Nicotinamide adenine dinucleotide phosphate - reduced <=> Nicotinamide adenine dinucleotide phosphate + (R)-3-Hydroxydodecanoyl-CoA  (cytosol)
   Genes: WP_068366775.1

15. PHAPC121
   (R)-Hydroxydodecanoyl-5-en-CoA + Medium-chain length Polyhydroxyalkanoate growing. => Coenzyme A + C12:1-Medium-chain length Polyhydroxyalkanoate.  (cytosol)
   Genes: WP_068370152.1

16. DPHAPC121
   Coenzyme A + C12:1-Medium-chain length Polyhydroxyalkanoate. => (R)-Hydroxydodecanoyl-5-en-CoA + Medium-chain length Polyhydroxyalkanoate growing.  (cytosol)

17. PHAPC140
   (R)-3-hydroxytetradecanoyl-coa + Medium-chain length Polyhydroxyalkanoate growing. => Coenzyme A + C14:0-Medium-chain length Polyhydroxyalkanoate.  (cytosol)
   Genes: WP_068370152.1

18. DPHAPC140
   Coenzyme A + C14:0-Medium-chain length Polyhydroxyalkanoate. => (R)-3-hydroxytetradecanoyl-coa + Medium-chain length Polyhydroxyalkanoate growing.  (cytosol)

19. 3R  3 Hydroxyacyl CoANADP oxidoreductase, EC 1.1.1.36
   3-Oxotetradecanoyl-CoA + H+ + Nicotinamide adenine dinucleotide phosphate - reduced <=> Nicotinamide adenine dinucleotide phosphate + (R)-3-hydroxytetradecanoyl-coa  (cytosol)
   Genes: WP_068366775.1

20. PHAPC141
   (R)-3-hydroxy-cis-myristol-7-eoyl-CoA + Medium-chain length Polyhydroxyalkanoate growing. => Coenzyme A + C14:1-Medium-chain length Polyhydroxyalkanoate.  (cytosol)
   Genes: WP_068370152.1

21. DPHAPC141
   Coenzyme A + C14:1-Medium-chain length Polyhydroxyalkanoate. => (R)-3-hydroxy-cis-myristol-7-eoyl-CoA + Medium-chain length Polyhydroxyalkanoate growing.  (cytosol)

22. PHAPC60
   (R)-Hydroxyhexanoyl-CoA + Medium-chain length Polyhydroxyalkanoate growing. => Coenzyme A + C6:0-Medium-chain length Polyhydroxyalkanoate  (cytosol)
   Genes: WP_068370152.1

23. DPHAPC60
   Coenzyme A + C6:0-Medium-chain length Polyhydroxyalkanoate => (R)-Hydroxyhexanoyl-CoA + Medium-chain length Polyhydroxyalkanoate growing.  (cytosol)

24. 3R  3 Hydroxyacyl CoANADP oxidoreductase, EC 1.1.1.36
   3-Oxohexanoyl-CoA + H+ + Nicotinamide adenine dinucleotide phosphate - reduced <=> Nicotinamide adenine dinucleotide phosphate + (R)-Hydroxyhexanoyl-CoA  (cytosol)
   Genes: WP_068366775.1

Genes: WP_068370152.1, WP_068366775.1

Subsystem: PHAs Metabolism